Organism: Kushneria sinocarnis. Proteins placed by automatic annotation (unreviewed entries).

Sub-pathway: phosphatidylglycerol from CDP-diacylglycerol
Step 2 of 2: phosphatidylglycerophosphatase (EC 3.1.3.27). Genes: C7446_1424 (A0A420WWU5)
  a 1,2-diacyl-sn-glycero-3-phospho-(1'-sn-glycero-3'-phosphate) + H2O = a 1,2-diacyl-sn-glycero-3-phospho-(1'-sn-glycerol) + phosphate [RHEA:33751]

Pathway: phosphatidylglycerol biosynthesis (phospholipid metabolism) in Kushneria sinocarnis.
